Organism: Bos taurus
EC: 1.15.1.1
Copies in the complex: 4

Function
Destroys superoxide anion radicals which are normally produced within the cells and which are toxic to biological systems.

Reactions catalysed
2 Superoxide + 2 Hydrogen Ion => Oxygen + Hydrogen peroxide

Enzyme or complex: Superoxide dismutase [Mn], mitochondrial (SOD2, UniProt Q862F8)